Pyridoxine 5'-phosphate biosynthesis in Streptomyces glaucescens

Class: Cofactor biosynthesis. Proteins placed by automatic annotation (unreviewed entries).

Sub-pathway: pyridoxine 5'-phosphate from D-erythrose 4-phosphate
Step 3 of 5: phosphoserine transaminase (EC 2.6.1.52). Genes: serC (SGLAU_15160, A0A089YZF4)
  O-phospho-L-serine + 2-oxoglutarate = 3-phosphooxypyruvate + L-glutamate [RHEA:14329]
  4-(phosphooxy)-L-threonine + 2-oxoglutarate = (R)-3-hydroxy-2-oxo-4-phosphooxybutanoate + L-glutamate [RHEA:16573]
